Organism: Setaria viridis
Source: MapMan bin assignment (PLAZA 5.0)

Genes assigned to this bin (13):
LOC117851878 LOC117839718 LOC117851999 LOC117851537 LOC117845822 LOC117857355 LOC117862714 LOC117860991 LOC117862252 LOC117845785 LOC117855946 LOC117860047 LOC117842593

MapMan bin: RNA biosynthesis > transcriptional regulation > AHL transcription factor superfamily > clade-A transcription factor (AHL)
Identifier: 15.5.8.1
Parent bin: RNA biosynthesis > transcriptional regulation > AHL transcription factor superfamily
